Shh
Organism: Mus musculus (translated from human by orthology)
Identifier: Q62226
Protein name: Sonic hedgehog protein

Regulation collected from pathway and interaction resources:
- Hhat (Protein-cysteine N-palmitoyltransferase HHAT) activates Shh [HINT, KEGG-MEDICUS, SIGNOR, SignaLink3, Wang; PMID 34112694, 35831507, 15075292, 18534984, 23331499]
- Disp1 (Protein dispatched homolog 1) activates Shh [HINT, KEGG-MEDICUS, SIGNOR, SignaLink3; PMID 34845226, 22902404, 14556242, 23331499]
- Gas1 (Growth arrest-specific protein 1) activates or inhibits Shh [Cui2007, HINT, HPRD, NetPath, SPIKE, SignaLink3, Wang; PMID 11572986, 35231446, 18988627, 23331499]
- Boc activates Shh [HPMR, NetPath, SignaLink3; PMID 17086203, 16647304, 23331499]
- Extl1 (Exostosin-like 1) activates (majority of sources) or inhibits Shh [SIGNOR, SignaLink3; PMID 15614771, 11944914, 23331499]
- Hhip (Hedgehog-interacting protein) activates or inhibits Shh [CellPhoneDB, Cui2007, HINT, HPRD, IntAct, Lit-BM-17, NetPath, SIGNOR, SignaLink3, Wang; PMID 19561609, 10050855, 23331499]
- Cdo1 (Cysteine dioxygenase type 1) activates Shh [SIGNOR, SignaLink3; PMID 16647304, 23331499]
- Disp2 (Protein dispatched homolog 2) activates Shh [SignaLink3; PMID 15645143, 23331499]
- Disp3 activates Shh [SignaLink3; PMID 15645143, 23331499]
- Gpc3 (Glypican-3) activates Shh [SignaLink3; PMID 18505598, 23331499]
- Gpc6 activates Shh [SIGNOR; PMID 31756413]
- Slitrk5 (SLIT and NTRK-like protein 5) inhibits Shh [SIGNOR; PMID 34326333]
- Signalling regulators without a cited paper, each inhibits Shh: Cdkn2b, Tp63 [Wang]
- Signalling regulators without a cited paper, each activates Shh: Foxa1 [Wang]
- Gli3 (Transcription activator GLI3) represses transcription of Shh [ExTRI, GEREDB, Pavlidis2021, RegNetwork, TRED, DoRothEA confidence D; PMID 12435627, 14602680, 18728187, 19906872, 20426846, 28533268, 9073443, 9152009]
- Foxa2 (Hepatocyte nuclear factor 3-beta) induces transcription of Shh [ExTRI, GOA; PMID 11763995, 15468917, 20849957, 24431302, 24968361, 9233805]
- Hand2 (Heart- and neural crest derivatives-expressed protein 2) induces transcription of Shh [ExTRI, GEREDB, NTNU.Curated; PMID 12070084, 16717186, 20386744, 20826535, 22438573]
- Gli1 (Transcription activator GLI1) induces transcription of Shh [GEREDB, TFactS; PMID 16855373, 19384336, 9247260]
- Etv4 represses transcription of Shh [ExTRI, GEREDB, NTNU.Curated, ReMap, DoRothEA confidence D; PMID 19386269, 20826535]
- Cdx2 (Homeobox protein CDX-2) represses transcription of Shh [ExTRI, HOCOMOCO, KEGG, NTNU.Curated, DoRothEA confidence C; PMID 20199401]
- Etv5 (ETS translocation variant 5) represses transcription of Shh [ExTRI, NTNU.Curated; PMID 20826535]
- Foxa1 (Hepatocyte nuclear factor 3-alpha) induces transcription of Shh [ExTRI, NTNU.Curated, PAZAR, DoRothEA confidence D; PMID 19916800]
- Lef1 (Lymphoid enhancer-binding factor 1) induces transcription of Shh [Pavlidis2021; PMID 12502739]
- Msx1 (Homeobox protein MSX-1) induces transcription of Shh [ExTRI, GEREDB, NTNU.Curated; PMID 10704389]
- Mtf2 (Metal-response element-binding transcription factor 2) represses transcription of Shh [ExTRI, NTNU.Curated; PMID 15294861]
- Pax3 induces transcription of Shh [TRRUST, DoRothEA confidence D; PMID 20569257]
- Pax9 (Paired box protein Pax-9) induces transcription of Shh [ExTRI, NTNU.Curated; PMID 24173808]
- Rela (Transcription factor p65) induces transcription of Shh [ExTRI, NTNU.Curated; PMID 18772349]
- Rora (Nuclear receptor ROR-alpha) induces transcription of Shh [SIGNOR; PMID 19381306]
- Sox2 induces transcription of Shh [ARACNe-GTEx, ExTRI, NTNU.Curated, PAZAR, Pavlidis2021, DoRothEA confidence D; PMID 19734891]
- Sox9 (Transcription factor SOX-9) induces transcription of Shh [TRRUST, DoRothEA confidence D; PMID 20569257]
- Twist1 (Twist-related protein 1) represses transcription of Shh [ExTRI, GEREDB, NTNU.Curated; PMID 20826535]
- Binding partners, no direction known: Shh [HINT, HPRD, NetPath; PMID 10753901, 11395778, 11572986, 11959830, 16647304, 8906787]